Organism: Agaricus bisporus var. burnettii JB137-S8. Proteins placed by automatic annotation (unreviewed entries).

Member: cytochrome-c oxidase (EC 7.1.1.9). Genes: AGABI1DRAFT_48343 (K5WU26)
  4 Fe(II)-[cytochrome c] + O2 + 8 H(+)(in) = 4 Fe(III)-[cytochrome c] + 2 H2O + 4 H(+)(out) [RHEA:11436]
Other members. Genes: AGABI1DRAFT_128038 (K5XYD1), COX5A (AGABI1DRAFT_82054, K5Y7X9)

Pathway: oxidative phosphorylation (energy metabolism) in Agaricus bisporus var. burnettii JB137-S8.
